Pyridoxal 5'-phosphate salvage in Massilia litorea

Class: Cofactor metabolism. Proteins placed by automatic annotation (unreviewed entries).

Sub-pathway: pyridoxal 5'-phosphate from pyridoxine 5'-phosphate
Step 1 of 1: pyridoxal 5'-phosphate synthase (EC 1.4.3.5). Genes: pdxH (LPB04_08230, A0A7L9U8N1)
  pyridoxine 5'-phosphate + O2 = pyridoxal 5'-phosphate + H2O2 [RHEA:15149]
  pyridoxamine 5'-phosphate + O2 + H2O = pyridoxal 5'-phosphate + H2O2 + NH4(+) [RHEA:15817]
